XMP biosynthesis via de novo pathway in Caproiciproducens galactitolivorans

Class: Purine metabolism. Proteins placed by automatic annotation (unreviewed entries).

Sub-pathway: XMP from IMP
Step 1 of 1: IMP dehydrogenase (EC 1.1.1.205). Genes: guaB (CAGA_09490, A0A4Z0YGU5)
  IMP + NAD(+) + H2O = XMP + NADH + H(+) [RHEA:11708]
